Pathway: Histidine metabolism - Gaoshiqia hydrogeniformans
KEGG pathway ghy00340
Organism: Gaoshiqia hydrogeniformans (Prokaryotes > Bacteria > Bacteroidota > Gaoshiqia)
Derived from the reference map by orthology, which does not show that the pathway is active here.
Only part of this genome's gene assignments is listed here.
Class: Metabolism > Amino acid metabolism

[Histidine biosynthesis, PRPP => histidine (module M00026, complete in this genome)]
(1) 5-Phospho-alpha-D-ribose 1-diphosphate <=> 1-(5-Phospho-D-ribosyl)-ATP. 1-(5-Phospho-D-ribosyl)-ATP + Diphosphate <=> ATP + 5-Phospho-alpha-D-ribose 1-diphosphate (R01071, EC 2.4.2.17). Catalysed by ATP phosphoribosyltransferase: hisG (ACOIT5_00065).
(2) 1-(5-Phospho-D-ribosyl)-ATP => Phosphoribosyl-AMP. 1-(5-Phospho-D-ribosyl)-ATP + H2O <=> Phosphoribosyl-AMP + Diphosphate (R04035, EC 3.6.1.31). Catalysed by phosphoribosyl-AMP cyclohydrolase / phosphoribosyl-ATP pyrophosphohydrolase: hisIE (ACOIT5_00120).
(3) Phosphoribosyl-AMP => 5-(5-Phospho-D-ribosylaminoformimino)-1-(5-phosphoribosyl)-imidazole-4-carboxamide. Phosphoribosyl-AMP + H2O <=> 5-(5-Phospho-D-ribosylaminoformimino)-1-(5-phosphoribosyl)-imidazole-4-carboxamide (R04037, EC 3.5.4.19). Catalysed by phosphoribosyl-AMP cyclohydrolase / phosphoribosyl-ATP pyrophosphohydrolase: hisIE.
(4) 5-(5-Phospho-D-ribosylaminoformimino)-1-(5-phosphoribosyl)-imidazole-4-carboxamide => N-(5'-Phospho-D-1'-ribulosylformimino)-5-amino-1-(5''-phospho-D-ribosyl)-4-imidazolecarboxamide. Reaction R04640.
(5) N-(5'-Phospho-D-1'-ribulosylformimino)-5-amino-1-(5''-phospho-D-ribosyl)-4-imidazolecarboxamide => D-erythro-1-(Imidazol-4-yl)glycerol 3-phosphate. N-(5'-Phospho-D-1'-ribulosylformimino)-5-amino-1-(5''-phospho-D-ribosyl)-4-imidazolecarboxamide + L-Glutamine <=> D-erythro-1-(Imidazol-4-yl)glycerol 3-phosphate + 1-(5'-Phosphoribosyl)-5-amino-4-imidazolecarboxamide + L-Glutamate (R04558, EC 4.3.2.10). Catalysed by imidazole glycerol-phosphate synthase subunit HisF: hisF (ACOIT5_00110); imidazole glycerol-phosphate synthase subunit HisH: hisH (ACOIT5_00095).
(6) D-erythro-1-(Imidazol-4-yl)glycerol 3-phosphate => 3-(Imidazol-4-yl)-2-oxopropyl phosphate. D-erythro-1-(Imidazol-4-yl)glycerol 3-phosphate <=> 3-(Imidazol-4-yl)-2-oxopropyl phosphate + H2O (R03457, EC 4.2.1.19). Catalysed by imidazoleglycerol-phosphate dehydratase / histidinol-phosphatase: hisB (ACOIT5_00080).
(7) 3-(Imidazol-4-yl)-2-oxopropyl phosphate <=> L-Histidinol phosphate. L-Histidinol phosphate + 2-Oxoglutarate <=> 3-(Imidazol-4-yl)-2-oxopropyl phosphate + L-Glutamate (R03243, EC 2.6.1.9). Catalysed by histidinol-phosphate aminotransferase: hisC (ACOIT5_00075).
(8) L-Histidinol phosphate => L-Histidinol. L-Histidinol phosphate + H2O <=> L-Histidinol + Orthophosphate (R03013, EC 3.1.3.15). Catalysed by imidazoleglycerol-phosphate dehydratase / histidinol-phosphatase: hisB.
(9) L-Histidinol => L-Histidinal. L-Histidinol + NAD+ <=> L-Histidinal + NADH + H+ (R03012, EC 1.1.1.23). Catalysed by histidinol dehydrogenase: hisD (ACOIT5_00070).
(10) L-Histidinal => L-Histidine. L-Histidinal + H2O + NAD+ <=> L-Histidine + NADH + H+ (R01163, EC 1.1.1.23). Catalysed by histidinol dehydrogenase: hisD.

[Histidine degradation, histidine => N-formiminoglutamate => glutamate (module M00045, complete in this genome)]
(1) L-Histidine => Urocanate. L-Histidine <=> Urocanate + Ammonia (R01168, EC 4.3.1.3). Catalysed by histidine ammonia-lyase: hutH (ACOIT5_13890).
(2) Urocanate => 4-Imidazolone-5-propanoate. Reaction R02914.
(3) 4-Imidazolone-5-propanoate => N-Formimino-L-glutamate. 4-Imidazolone-5-propanoate + H2O <=> N-Formimino-L-glutamate (R02288, EC 3.5.2.7). Catalysed by imidazolonepropionase: hutI (ACOIT5_19370).
(4) N-Formimino-L-glutamate => N-Formyl-L-glutamate. Reaction R02286.
(5) N-Formyl-L-glutamate => L-Glutamate. Reaction R00525.
- Alternative to steps 4-5: N-Formimino-L-glutamate <=> L-Glutamate. 5-Formiminotetrahydrofolate + L-Glutamate <=> Tetrahydrofolate + N-Formimino-L-glutamate (R02287, EC 2.1.2.5). Catalysed by glutamate formiminotransferase / 5-formyltetrahydrofolate cyclo-ligase: ftcD (ACOIT5_19365).

[Modules complete in this genome]
- Histidine biosynthesis, PRPP => histidine (M00026)
- Histidine degradation, histidine => N-formiminoglutamate => glutamate (M00045)
